Organism: Brachypodium distachyon
Source: MapMan bin assignment (PLAZA 5.0)

Genes assigned to this bin (4):
LOC100825645, LOC100825964, LOC100839382, LOC100843106

MapMan bin: Photosynthesis > photorespiration > serine hydroxymethyltransferase (SHM)
Identifier: 1.3.5
Parent bin: Photosynthesis > photorespiration
